L-tryptophan biosynthesis in Acidianus sulfidivorans JP7

Class: Amino-acid biosynthesis. Proteins placed by automatic annotation (unreviewed entries).

Sub-pathway: L-tryptophan from chorismate
Step 1 of 5: anthranilate synthase (EC 4.1.3.27). Genes: DFR86_09525 (A0A2U9IP21)
  chorismate + L-glutamine = anthranilate + pyruvate + L-glutamate + H(+) [RHEA:21732]
Step 2 of 5: anthranilate phosphoribosyltransferase (EC 2.4.2.18). Genes: trpD (DFR86_09535, A0A2U9IP56)
  N-(5-phospho-beta-D-ribosyl)anthranilate + diphosphate = 5-phospho-alpha-D-ribose 1-diphosphate + anthranilate [RHEA:11768]
Step 3 of 5: phosphoribosylanthranilate isomerase (EC 5.3.1.24). Genes: trpF (DFR86_09530, A0A2U9IP26)
  N-(5-phospho-beta-D-ribosyl)anthranilate = 1-(2-carboxyphenylamino)-1-deoxy-D-ribulose 5-phosphate [RHEA:21540]
Step 4 of 5: indole-3-glycerol-phosphate synthase (EC 4.1.1.48). Genes: trpC (DFR86_09515, A0A2U9IP01)
  1-(2-carboxyphenylamino)-1-deoxy-D-ribulose 5-phosphate + H(+) = (1S,2R)-1-C-(indol-3-yl)glycerol 3-phosphate + CO2 + H2O [RHEA:23476]
Step 5 of 5: tryptophan synthase (EC 4.2.1.20). Genes: trpB (DFR86_04810, A0A2U9ILQ3), trpA (DFR86_09540, A0A2U9IP25), trpB (DFR86_09545, A0A2U9IP53)
  (1S,2R)-1-C-(indol-3-yl)glycerol 3-phosphate + L-serine = D-glyceraldehyde 3-phosphate + L-tryptophan + H2O [RHEA:10532]
